Organism: Gossypium hirsutum
Source: MapMan bin assignment (PLAZA 5.0)

Genes assigned to this bin (4):
Gohir.A02G154600, Gohir.A11G047800, Gohir.D03G025900, Gohir.D11G051400

MapMan bin: Chromatin organisation > post-translational histone modification > histone deacetylation > HD1 histone deacetylase family > class-I histone deacetylase activities > HDA9-PWR deacetylation complex > component HOS15
Identifier: 12.3.2.1.1.1.3
Parent bin: Chromatin organisation > post-translational histone modification > histone deacetylation > HD1 histone deacetylase family > class-I histone deacetylase activities > HDA9-PWR deacetylation complex
